Organism: Sulfurimonas paralvinellae. Proteins placed by automatic annotation (unreviewed entries).

Member. Genes: hypF (FM071_10485, A0A7M1BAR7)
  C-terminal L-cysteinyl-[HypE protein] + carbamoyl phosphate + ATP + H2O = C-terminal S-carboxamide-L-cysteinyl-[HypE protein] + AMP + phosphate + diphosphate + H(+) [RHEA:55636]

Pathway: [NiFe] hydrogenase maturation (protein modification) in Sulfurimonas paralvinellae.
